A KEGG organism pathway
Organism: Xylanimonas protaetiae (Prokaryotes > Bacteria > Actinomycetota > Xylanimonas)
The steps and any description are KEGG's general ones. This genome's genes are matched to them by orthology.

## Reactions
* 1-Acyl-sn-glycerol 3-phosphate => Phosphatidate. Phosphatidate + CoA <=> 1-Acyl-sn-glycerol 3-phosphate + Acyl-CoA (R02241, EC 2.3.1.51). Catalysed by 1-acyl-sn-glycerol-3-phosphate acyltransferase: ET471_05580, ET471_15775.
* 1,2-Diacyl-sn-glycerol => Triacylglycerol. Triacylglycerol + CoA <=> 1,2-Diacyl-sn-glycerol + Acyl-CoA (R02251, EC 2.3.1.20). Catalysed by wax synthase / diacylglycerol O-acyltransferase: ET471_05190.
* sn-Glycerol 3-phosphate => Glycerol. sn-Glycerol 3-phosphate + H2O <=> Glycerol + Orthophosphate (R00841, EC 3.1.3.21). Catalysed by glycerol-1-phosphatase: ET471_12190.
* 1,2-Diacyl-sn-glycerol => Phosphatidate. ATP + 1,2-Diacyl-sn-glycerol <=> ADP + Phosphatidate (R02240, EC 2.7.1.107). Catalysed by diacylglycerol kinase (ATP): ET471_04530, ET471_14100.
* Digalactosyl-diacylglycerol => 1,2-Diacyl-3-beta-D-galactosyl-sn-glycerol. Digalactosyl-diacylglycerol + H2O <=> 1,2-Diacyl-3-beta-D-galactosyl-sn-glycerol + D-Galactose (R04470, EC 3.2.1.22). Catalysed by alpha-galactosidase: ET471_12545.
* Glycerone => Glycerone phosphate. Phosphoenolpyruvate + Glycerone <=> Pyruvate + Glycerone phosphate (R01012, EC 2.7.1.121). Catalysed by phosphoenolpyruvate---glycerone phosphotransferase subunit DhaK: dhaK (ET471_05680), dhaK (ET471_11225); phosphoenolpyruvate---glycerone phosphotransferase subunit DhaL: dhaL (ET471_05675), dhaL (ET471_11230); phosphoenolpyruvate---glycerone phosphotransferase subunit DhaM: ET471_11235.
* D-Glycerate => 2-Phospho-D-glycerate. D-Glycerate + ATP <=> 2-Phospho-D-glycerate + ADP (R08572, EC 2.7.1.165). Catalysed by glycerate 2-kinase: ET471_01940.

The pathway described above: Glycerolipid metabolism - Xylanimonas protaetiae
KEGG pathway xya00561
Class: Metabolism > Lipid metabolism
